# Glycerophospholipid metabolism - Torulaspora delbrueckii
KEGG pathway tdl00564
Organism: Torulaspora delbrueckii (Eukaryotes > Fungi > Ascomycetes > Saccharomycetes)
The steps and any description are KEGG's general ones. This genome's genes are matched to them by orthology.
Class: Metabolism > Lipid metabolism

[Phosphatidylcholine (PC) biosynthesis, choline => PC (module M00090, complete in this genome)]
Step 1: Choline => Choline phosphate. ATP + Choline <=> ADP + Choline phosphate (R01021, EC 2.7.1.32). Catalysed by choline kinase: TDEL0F04530 (TDEL_0F04530).
Step 2: Choline phosphate => CDP-choline. CTP + Choline phosphate <=> Diphosphate + CDP-choline (R01890, EC 2.7.7.15). Catalysed by choline-phosphate cytidylyltransferase: TDEL0E04920 (TDEL_0E04920).
Step 3: CDP-choline => Phosphatidylcholine. CDP-choline + 1,2-Diacyl-sn-glycerol <=> CMP + Phosphatidylcholine (R01321, EC 2.7.8.2). Catalysed by diacylglycerol cholinephosphotransferase: TDEL0B05000 (TDEL_0B05000).

[Phosphatidylcholine (PC) biosynthesis, PE => PC (module M00091, complete in this genome)]
Step 1: Phosphatidylethanolamine => Phosphatidyl-N-methylethanolamine. S-Adenosyl-L-methionine + Phosphatidylethanolamine <=> S-Adenosyl-L-homocysteine + Phosphatidyl-N-methylethanolamine (R02056, EC 2.1.1.17). Catalysed by phosphatidylethanolamine/phosphatidyl-N-methylethanolamine N-methyltransferase: TDEL0F00350 (TDEL_0F00350); phosphatidylethanolamine N-methyltransferase: TDEL0F02880 (TDEL_0F02880).
Step 2: Phosphatidyl-N-methylethanolamine => Phosphatidyl-N-dimethylethanolamine. S-Adenosyl-L-methionine + Phosphatidyl-N-methylethanolamine <=> S-Adenosyl-L-homocysteine + Phosphatidyl-N-dimethylethanolamine (R03424, EC 2.1.1.71). Catalysed by phosphatidylethanolamine/phosphatidyl-N-methylethanolamine N-methyltransferase: TDEL0F00350.
Step 3: Phosphatidyl-N-dimethylethanolamine => Phosphatidylcholine. S-Adenosyl-L-methionine + Phosphatidyl-N-dimethylethanolamine <=> S-Adenosyl-L-homocysteine + Phosphatidylcholine (R01320, EC 2.1.1.71). Catalysed by phosphatidylethanolamine/phosphatidyl-N-methylethanolamine N-methyltransferase: TDEL0F00350.

[Phosphatidylethanolamine (PE) biosynthesis, PA => PS => PE (module M00093, complete in this genome)]
Step 1: Phosphatidate => CDP-diacylglycerol. CTP + Phosphatidate <=> Diphosphate + CDP-diacylglycerol (R01799, EC 2.7.7.41). Catalysed by phosphatidate cytidylyltransferase: TDEL0D03940 (TDEL_0D03940).
Step 2: CDP-diacylglycerol => Phosphatidylserine. CDP-diacylglycerol + L-Serine <=> CMP + Phosphatidylserine (R01800, EC 2.7.8.8). Catalysed by CDP-diacylglycerol---serine O-phosphatidyltransferase: TDEL0D05810 (TDEL_0D05810).
Step 3: Phosphatidylserine => Phosphatidylethanolamine. Phosphatidylserine <=> Phosphatidylethanolamine + CO2 (R02055, EC 4.1.1.65). Catalysed by phosphatidylserine decarboxylase: TDEL0E04550 (TDEL_0E04550), TDEL0F00710 (TDEL_0F00710).

[Further reactions]
* Ethanolamine phosphate => CDP-ethanolamine. CTP + Ethanolamine phosphate <=> Diphosphate + CDP-ethanolamine (R02038, EC 2.7.7.14). Catalysed by ethanolamine-phosphate cytidylyltransferase: TDEL0D03070 (TDEL_0D03070).
* Phosphatidylcholine => Phosphatidate. Phosphatidylcholine + H2O <=> Phosphatidate + Choline (R01310, EC 3.1.4.4). Catalysed by phospholipase D1/2: TDEL0D01270 (TDEL_0D01270).
* Phosphatidate => 1,2-Diacyl-sn-glycerol. Phosphatidate + H2O <=> 1,2-Diacyl-sn-glycerol + Orthophosphate (R02239, EC 3.1.3.4). Catalysed by phosphatidate phosphatase LPIN: TDEL0G02750 (TDEL_0G02750); diacylglycerol diphosphate phosphatase / phosphatidate phosphatase: TDEL0E03310 (TDEL_0E03310).
* 1,2-Diacyl-sn-glycerol => Diacylglycerylhomoserine. 1,2-Diacyl-sn-glycerol + S-Adenosyl-L-methionine <=> Diacylglycerylhomoserine + 5'-Methylthioadenosine (R09072). Catalysed by betaine lipid synthase: TDEL0E04580 (TDEL_0E04580).
* Diacylglycerylhomoserine => Diacylglyceryl-N,N,N-trimethylhomoserine. Diacylglycerylhomoserine + 3 S-Adenosyl-L-methionine <=> Diacylglyceryl-N,N,N-trimethylhomoserine + 3 S-Adenosyl-L-homocysteine (R09073). Catalysed by betaine lipid synthase: TDEL0E04580.
* 1,2-Diacyl-sn-glycerol => Phosphatidate. CTP + 1,2-Diacyl-sn-glycerol <=> CDP + Phosphatidate (R09944, EC 2.7.1.174). Catalysed by diacylglycerol kinase (CTP): TDEL0B01100 (TDEL_0B01100).
* Phosphatidylcholine => 1-Acyl-sn-glycero-3-phosphocholine. Phosphatidylcholine + H2O <=> 1-Acyl-sn-glycero-3-phosphocholine + Fatty acid (R01315, EC 3.1.1.4). Catalysed by TAG lipase / steryl ester hydrolase / phospholipase A2 / LPA acyltransferase: TDEL0B02320 (TDEL_0B02320).
* 1-Acyl-sn-glycero-3-phosphocholine => Phosphatidylcholine. Acyl-CoA + 1-Acyl-sn-glycero-3-phosphocholine <=> CoA + Phosphatidylcholine (R01318, EC 2.3.1.23). Catalysed by lysophospholipid acyltransferase: TDEL0G04050 (TDEL_0G04050).
* 1-Acyl-sn-glycero-3-phosphocholine => sn-Glycero-3-phosphocholine. 1-Acyl-sn-glycero-3-phosphocholine + H2O <=> sn-Glycero-3-phosphocholine + Fatty acid (R02746, EC 3.1.1.5). Catalysed by lysophospholipid hydrolase: TDEL0D01000 (TDEL_0D01000).
* sn-Glycero-3-phosphocholine => sn-Glycerol 3-phosphate + Choline. sn-Glycero-3-phosphocholine + H2O <=> Choline + sn-Glycerol 3-phosphate (R01030, EC 3.1.4.46). Catalysed by glycerophosphodiester phosphodiesterase: TDEL0A05440 (TDEL_0A05440).
* sn-Glycerol 3-phosphate <=> Glycerone phosphate. sn-Glycerol 3-phosphate + NAD+ <=> Glycerone phosphate + NADH + H+ (R00842, EC 1.1.1.8). Catalysed by glycerol-3-phosphate dehydrogenase (NAD+): TDEL0D04540 (TDEL_0D04540).
* Acylglycerone phosphate => 1-Acyl-sn-glycerol 3-phosphate. 1-Acyl-sn-glycerol 3-phosphate + NADP+ <=> Acylglycerone phosphate + NADPH + H+ (R02756, EC 1.1.1.101). Catalysed by 1-acylglycerone phosphate reductase: TDEL0C04550 (TDEL_0C04550), TDEL0E00280 (TDEL_0E00280).
* 1-Acyl-sn-glycerol 3-phosphate => Phosphatidate. Phosphatidate + CoA <=> 1-Acyl-sn-glycerol 3-phosphate + Acyl-CoA (R02241, EC 2.3.1.51). Catalysed by lysophosphatidate acyltransferase: TDEL0E01460 (TDEL_0E01460); lysophospholipid acyltransferase: TDEL0G04050; TAG lipase / steryl ester hydrolase / phospholipase A2 / LPA acyltransferase: TDEL0B02320; 1-acylglycerol-3-phosphate O-acyltransferase: TDEL0F03620 (TDEL_0F03620).
* sn-Glycerol 3-phosphate <=> Glycerone phosphate. sn-Glycerol 3-phosphate + FAD <=> Glycerone phosphate + FADH2 (R00848, EC 1.1.5.3). Catalysed by glycerol-3-phosphate dehydrogenase: TDEL0B02090 (TDEL_0B02090).
* sn-Glycerol 3-phosphate => 1-Acyl-sn-glycerol 3-phosphate. sn-Glycerol 3-phosphate + Acyl-CoA <=> 1-Acyl-sn-glycerol 3-phosphate + CoA (R00851, EC 2.3.1.15). Catalysed by glycerol-3-phosphate O-acyltransferase / dihydroxyacetone phosphate acyltransferase: TDEL0B02750 (TDEL_0B02750), TDEL0F02510 (TDEL_0F02510).
* 2-Acyl-sn-glycero-3-phosphocholine => sn-Glycero-3-phosphocholine. 2-Acyl-sn-glycero-3-phosphocholine + H2O <=> sn-Glycero-3-phosphocholine + Fatty acid (R02747, EC 3.1.1.5). Catalysed by lysophospholipid hydrolase: TDEL0D01000.
* Phosphatidylethanolamine => Phosphatidate. Phosphatidylethanolamine + H2O <=> Ethanolamine + Phosphatidate (R02051, EC 3.1.4.4). Catalysed by phospholipase D1/2: TDEL0D01270.
* Phosphatidylethanolamine => 1-Acyl-sn-glycero-3-phosphoethanolamine. Phosphatidylethanolamine + H2O <=> 1-Acyl-sn-glycero-3-phosphoethanolamine + Fatty acid (R02053, EC 3.1.1.4). Catalysed by TAG lipase / steryl ester hydrolase / phospholipase A2 / LPA acyltransferase: TDEL0B02320.
* 1-Acyl-sn-glycero-3-phosphoethanolamine => sn-Glycero-3-phosphoethanolamine. 1-Acyl-sn-glycero-3-phosphoethanolamine + H2O <=> Fatty acid + sn-Glycero-3-phosphoethanolamine (R03416, EC 3.1.1.5). Catalysed by lysophospholipid hydrolase: TDEL0D01000.
* sn-Glycero-3-phosphoethanolamine => Ethanolamine + sn-Glycerol 3-phosphate. sn-Glycero-3-phosphoethanolamine + H2O <=> Ethanolamine + sn-Glycerol 3-phosphate (R01470, EC 3.1.4.46). Catalysed by glycerophosphodiester phosphodiesterase: TDEL0A05440.
* 1-Acyl-sn-glycero-3-phosphoethanolamine => Phosphatidylethanolamine. Phosphatidylethanolamine + CoA <=> 1-Acyl-sn-glycero-3-phosphoethanolamine + Acyl-CoA (R04480, EC 2.3.1.23). Catalysed by lysophospholipid acyltransferase: TDEL0G04050.
* 2-Acyl-sn-glycero-3-phosphoethanolamine => sn-Glycero-3-phosphoethanolamine. 2-Acyl-sn-glycero-3-phosphoethanolamine + H2O <=> Fatty acid + sn-Glycero-3-phosphoethanolamine (R03417, EC 3.1.1.5). Catalysed by lysophospholipid hydrolase: TDEL0D01000.
* CDP-diacylglycerol => Phosphatidylglycerophosphate. CDP-diacylglycerol + sn-Glycerol 3-phosphate <=> CMP + Phosphatidylglycerophosphate (R01801, EC 2.7.8.5). Catalysed by CDP-diacylglycerol---glycerol-3-phosphate 3-phosphatidyltransferase: TDEL0B05910 (TDEL_0B05910).
* Phosphatidylglycerophosphate => Phosphatidylglycerol. Phosphatidylglycerophosphate + H2O <=> Phosphatidylglycerol + Orthophosphate (R02029, EC 3.1.3.27). Catalysed by phosphatidylglycerophosphatase: TDEL0E02210 (TDEL_0E02210).
* Phosphatidylglycerol => 1,2-Diacyl-sn-glycerol + 1,2-Diacyl-sn-glycerol. Phosphatidylglycerol + H2O <=> 1,2-Diacyl-sn-glycerol + sn-Glycerol 3-phosphate (R02027, EC 3.1.4.-). Catalysed by phosphatidylglycerol phospholipase C: TDEL0E05250 (TDEL_0E05250).
* CDP-diacylglycerol + Phosphatidylglycerol => Cardiolipin. Phosphatidylglycerol + CDP-diacylglycerol <=> Cardiolipin + CMP (R02030, EC 2.7.8.41). Catalysed by cardiolipin synthase (CMP-forming): TDEL0C02300 (TDEL_0C02300).
* Cardiolipin => Monolysocardiolipin. Cardiolipin + H2O <=> Monolysocardiolipin + Fatty acid (R09038, EC 3.1.1.-). Catalysed by cardiolipin-specific phospholipase: TDEL0F03390 (TDEL_0F03390).
* Monolysocardiolipin => Cardiolipin. Acyl-CoA + Monolysocardiolipin <=> CoA + Cardiolipin (R09037, EC 2.3.1.-). Catalysed by monolysocardiolipin acyltransferase: TDEL0F03630 (TDEL_0F03630).
* CDP-diacylglycerol => 1-Phosphatidyl-D-myo-inositol. CDP-diacylglycerol + myo-Inositol <=> CMP + 1-Phosphatidyl-D-myo-inositol (R01802, EC 2.7.8.11). Catalysed by CDP-diacylglycerol--inositol 3-phosphatidyltransferase: TDEL0F03180 (TDEL_0F03180).
* 1-Acylglycerophosphoinositol => 1-Phosphatidyl-D-myo-inositol. Acyl-CoA + 1-Acylglycerophosphoinositol <=> CoA + 1-Phosphatidyl-D-myo-inositol (R09034, EC 2.3.1.-). Catalysed by lysophospholipid acyltransferase: TDEL0G04050.
* 1-Acyl-sn-glycero-3-phosphoserine => Phosphatidylserine. Acyl-CoA + 1-Acyl-sn-glycero-3-phosphoserine <=> CoA + Phosphatidylserine (R09035, EC 2.3.1.-). Catalysed by lysophospholipid acyltransferase: TDEL0G04050.
* 1-Acyl-sn-glycero-3-phosphoglycerol => Phosphatidylglycerol. Acyl-CoA + 1-Acyl-sn-glycero-3-phosphoglycerol <=> CoA + Phosphatidylglycerol (R09036, EC 2.3.1.-). Catalysed by lysophospholipid acyltransferase: TDEL0G04050.

[Other genes on the map]
* TDEL0G04270 (TDEL_0G04270): hypothetical protein [K13333; EC 3.1.1.5]
* TDEL0G04280 (TDEL_0G04280): hypothetical protein [K13333; EC 3.1.1.5]

[Modules complete in this genome]
* Phosphatidylcholine (PC) biosynthesis, choline => PC (M00090)
* Phosphatidylcholine (PC) biosynthesis, PE => PC (M00091)
* Phosphatidylethanolamine (PE) biosynthesis, PA => PS => PE (M00093)
